RNA biosynthesis > transcriptional regulation > B3  transcription factor superfamily > transcription factor (LAV-VAL)
Oryza alta, MapMan bin assignment (PLAZA 5.0)

Identifier: 15.5.5.4
Parent bin: RNA biosynthesis > transcriptional regulation > B3  transcription factor superfamily

Genes assigned to this bin (4):
GWHGAZTO044572 GWHGAZTO081229 GWHGAZTO092080 GWHGAZTO093069
